Pathway: Exopolysaccharide biosynthesis - Maribellus comscasis
KEGG pathway mcos00543
Organism: Maribellus comscasis (Prokaryotes > Bacteria > Bacteroidota > Maribellus)
The steps and any description are KEGG's general ones. This genome's genes are matched to them by orthology.
Class: Metabolism > Glycan biosynthesis and metabolism

## Genes
  GM418_23165: undecaprenyl/decaprenyl-phosphate alpha-N-acetylglucosaminyl 1-phosphate transferase [K02851; EC 2.7.8.33, 2.7.8.35]
  GM418_23655: undecaprenyl/decaprenyl-phosphate alpha-N-acetylglucosaminyl 1-phosphate transferase [K02851; EC 2.7.8.33, 2.7.8.35]
  GM418_24650: MBOAT family protein [K19294]
  GM418_24690: serine acetyltransferase [K00640; EC 2.3.1.30]
